Organism: Glycine max
Source: MapMan bin assignment (MapMan store resource 533)

Genes assigned to this bin (3):
- glyma.17g081100
- LOC100783829 (60S ribosomal export protein NMD3)
- LOC100799026 (60S ribosomal export protein NMD3)

MapMan bin: Protein biosynthesis > ribosome biogenesis > large ribosomal subunit (LSU) > LSU processome > pre-60S ribosomal subunit nuclear export > export factor (NMD3)
Identifier: 17.1.2.2.2.5
Parent bin: Protein biosynthesis > ribosome biogenesis > large ribosomal subunit (LSU) > LSU processome > pre-60S ribosomal subunit nuclear export
